Fluorobenzoate degradation - Micrococcus sp. KBS0714
KEGG pathway mick00364
Organism: Micrococcus sp. KBS0714 (Prokaryotes > Bacteria > Actinomycetota > Micrococcus)
Derived from the reference map by orthology, which does not show that the pathway is active here.
Class: Metabolism > Xenobiotics biodegradation and metabolism

Reactions:
5-Fluoromuconolactone => 2-Maleylacetate. 5-Fluoromuconolactone + H2O <=> 2-Maleylacetate + Hydrofluoric acid (R08120, EC 3.1.1.45). Catalysed by carboxymethylenebutenolidase: B1A86_00000190.
4-Fluoromuconolactone => 2-Maleylacetate. 4-Fluoromuconolactone + H2O <=> 2-Maleylacetate + Hydrofluoric acid (R08121, EC 3.1.1.45). Catalysed by carboxymethylenebutenolidase: B1A86_00000190.
